Riboflavin biosynthesis in Microvirga guangxiensis

Class: Cofactor biosynthesis. Proteins placed by automatic annotation (unreviewed entries).

Sub-pathway: 2-hydroxy-3-oxobutyl phosphate from D-ribulose 5-phosphate
Step 1 of 1: 3,4-dihydroxy-2-butanone-4-phosphate synthase (EC 4.1.99.12). Genes: ribB (SAMN02927923_02822, A0A1G5JSE8)
  D-ribulose 5-phosphate = (2S)-2-hydroxy-3-oxobutyl phosphate + formate + H(+) [RHEA:18457]

Sub-pathway: 5-amino-6-(D-ribitylamino)uracil from GTP
Step 1 of 4: GTP cyclohydrolase II (EC 3.5.4.25). Genes: ribA (SAMN02927923_01621, A0A1G5GS67)
  GTP + 4 H2O = 2,5-diamino-6-hydroxy-4-(5-phosphoribosylamino)-pyrimidine + formate + 2 phosphate + 3 H(+) [RHEA:23704]
Step 2 of 4: diaminohydroxyphosphoribosylaminopyrimidine deaminase (EC 3.5.4.26); 5-amino-6-(5-phosphoribosylamino)uracil reductase (EC 1.1.1.193). Genes: SAMN02927923_02566 (A0A1G5J9K9)
  2,5-diamino-6-hydroxy-4-(5-phosphoribosylamino)-pyrimidine + H2O + H(+) = 5-amino-6-(5-phospho-D-ribosylamino)uracil + NH4(+) [RHEA:21868]
  5-amino-6-(5-phospho-D-ribitylamino)uracil + NADP(+) = 5-amino-6-(5-phospho-D-ribosylamino)uracil + NADPH + H(+) [RHEA:17845]

Sub-pathway: riboflavin from 2-hydroxy-3-oxobutyl phosphate and 5-amino-6-(D-ribitylamino)uracil
Step 1 of 2: 6,7-dimethyl-8-ribityllumazine synthase (EC 2.5.1.78). Genes: ribH (SAMN02927923_02564, A0A1G5J8C6)
  (2S)-2-hydroxy-3-oxobutyl phosphate + 5-amino-6-(D-ribitylamino)uracil = 6,7-dimethyl-8-(1-D-ribityl)lumazine + phosphate + 2 H2O + H(+) [RHEA:26152]

Not placed at a step:
Other members. Genes: SAMN02927923_04167 (A0A1G5LCA4)
